# Glycosaminoglycan biosynthesis - chondroitin sulfate / dermatan sulfate - Solea senegalensis (Senegalese sole)
KEGG pathway ssen00532
Organism: Solea senegalensis (Senegalese sole) (Eukaryotes > Animals > Fishes > other Teleostei)
Genes are placed on KEGG's reference pathway by orthology. The organism may not use every step.
Class: Metabolism > Glycan biosynthesis and metabolism

Glycosaminoglycans (GAGs) are linear polysaccharide chains consisting of repeating disaccharide units and form proteglycans by covalently attaching to their core proteins. Chondroitin sulfate (CS) is a glycosaminoglycan with the disaccharide unit of beta-D-galactosamine (GalNAc) and beta-D-glucuronic acid (GlcA), and often modified with ester-linked sulfate at certain positions. Dermatan sulfate (DS) is a modified form of CS, in which a portion of D-glucuronate residues is epimerized to L-iduronates (IdoA). CS and DS are linked to serine residues in core proteins via a linkage tetrasaccharide formed by the transfer of xylose and three more residues. The assembly process of CS is initiated by transferring GalNAc residue to the linkage tetrasaccharide. The polymerization is catalyzed by bifunctional enzymes (chondroitin synthases) possessing both beta 1,3 glucuronosyltransferase and beta 1,4 N-acetylgalactosaminyltransferase activities. Chondroitin polymerization also requires the action of the chondroitin polymerizing factor. There are various O-sulfation patterns in CS and DS, where 4-O sulfation and 6-O sulfation of GalNAc and 2-O-sulfation of the uronic acids (GlcA / IdoA) are mainly found.

Glycosaminoglycan biosynthesis, linkage tetrasaccharide (module M00057, complete in this genome):
(1) [Protein]-L-serine => (Xyl)1 (Ser)1. UDP-D-xylose + [Protein]-L-serine <=> UDP + G00154 (R05925, EC 2.4.2.26). Catalysed by protein xylosyltransferase: 122771480, xylt2 (122785055), 122785299.
(2) (Xyl)1 (Ser)1 => (Gal)1 (Xyl)1 (Ser)1. UDP-D-galactose + G00154 <=> UDP + G00155 (R05926, EC 2.4.1.133). Catalysed by xylosylprotein 4-beta-galactosyltransferase: b4galt7 (122763021).
(3) (Gal)1 (Xyl)1 (Ser)1 => (Gal)2 (Xyl)1 (Ser)1. UDP-D-galactose + G00155 <=> UDP + G00156 (R05927, EC 2.4.1.134). Catalysed by galactosylxylosylprotein 3-beta-galactosyltransferase: b3galt6 (122767632).
(4) (Gal)2 (Xyl)1 (Ser)1 => (Gal)2 (GlcA)1 (Xyl)1 (Ser)1. UDP-D-glucuronate + G00156 <=> UDP + G00157 (R05928, EC 2.4.1.135). Catalysed by galactosylgalactosylxylosylprotein 3-beta-glucuronosyltransferase 3: b3gat3 (122766531).

Glycosaminoglycan biosynthesis, chondroitin sulfate backbone (module M00058, complete in this genome):
(1) (Gal)2 (GlcA)1 (Xyl)1 (Ser)1 => (Gal)2 (GalNAc)1 (GlcA)1 (Xyl)1 (Ser)1. UDP-N-acetyl-D-galactosamine + G00157 <=> UDP + G00158 (R05929, EC 2.4.1.174). Catalysed by chondroitin sulfate N-acetylgalactosaminyltransferase 1/2: csgalnact1a (122758252), 122769482, csgalnact2 (122781771).
(2) (Gal)2 (GalNAc)1 (GlcA)1 (Xyl)1 (Ser)1 => (Gal)2 (GalNAc)1 (GlcA)2 (Xyl)1 (Ser)1. UDP-D-glucuronate + G00158 <=> UDP + G00159 (R05931, EC 2.4.1.226). Catalysed by chondroitin polymerizing factor: chpfa (122765270); chondroitin polymerizing factor 2: chpf2 (122778200); chondroitin sulfate synthase: 122761959, chsy1 (122762599), 122787048.
(3) (Gal)2 (GalNAc)1 (GlcA)2 (Xyl)1 (Ser)1 => (Gal)2 (GalNAc)2 (GlcA)2 (Xyl)1 (Ser)1. UDP-N-acetyl-D-galactosamine + G00159 <=> UDP + G00160 (R05932, EC 2.4.1.175). Catalysed by chondroitin polymerizing factor: chpfa; chondroitin sulfate synthase: 122761959, chsy1, 122787048.

Further reactions:
Chondroitin <=> Dermatan (R04104, EC 5.1.3.19). Catalysed by chondroitin-glucuronate 5-epimerase: 122784250.

Other genes on the map:
chst11 (122766135): carbohydrate sulfotransferase 11 [K01017; EC 2.8.2.5]
122767749: carbohydrate sulfotransferase 11-like [K01017; EC 2.8.2.5]
122777592: carbohydrate sulfotransferase 11-like isoform X1 [K01017; EC 2.8.2.5]
122759173: carbohydrate sulfotransferase 3-like isoform X1 [K01020; EC 2.8.2.17]
chst3a (122781454): carbohydrate sulfotransferase 3a [K01020; EC 2.8.2.17]
usta (122783643): uronyl 2-sulfotransferase a [K03193; EC 2.8.2.-]
122760582: carbohydrate sulfotransferase 12-like [K04742; EC 2.8.2.5]
122766094: carbohydrate sulfotransferase 12-like [K04742; EC 2.8.2.5]
122766360: carbohydrate sulfotransferase 12-like [K04742; EC 2.8.2.5]
122766700: carbohydrate sulfotransferase 12-like [K04742; EC 2.8.2.5]
122770447: carbohydrate sulfotransferase 12-like [K04742; EC 2.8.2.5]
122784268: carbohydrate sulfotransferase 12-like isoform X1 [K04742; EC 2.8.2.5]
122785479: carbohydrate sulfotransferase 12-like [K04742; EC 2.8.2.5]
chst7 (122759914): carbohydrate sulfotransferase 7 [K04743; EC 2.8.2.17]
chst14 (122762462): carbohydrate sulfotransferase 14 [K08105; EC 2.8.2.35]
chst15a (122759072): carbohydrate sulfotransferase 15 [K08106; EC 2.8.2.33]
122767765: carbohydrate sulfotransferase 15-like [K08106; EC 2.8.2.33]

Modules complete in this genome:
Glycosaminoglycan biosynthesis, linkage tetrasaccharide (M00057)
Glycosaminoglycan biosynthesis, chondroitin sulfate backbone (M00058)
